Pathway: Tyrosine metabolism - Lysinibacillus macroides
KEGG pathway lmac00350
Organism: Lysinibacillus macroides (Prokaryotes > Bacteria > Bacilli > Lysinibacillus)
Genes are placed on KEGG's reference pathway by orthology. The organism may not use every step.
Class: Metabolism > Amino acid metabolism

## Reactions
  L-Tyrosine <=> 3-(4-Hydroxyphenyl)pyruvate. L-Tyrosine + 2-Oxoglutarate <=> 3-(4-Hydroxyphenyl)pyruvate + L-Glutamate (R00734, EC 2.6.1.1, 2.6.1.9). Catalysed by aspartate aminotransferase: I6G82_10580, I6G82_17310; histidinol-phosphate aminotransferase: I6G82_10975.
  2,5-Dihydroxybenzoate => Maleylpyruvate. 2,5-Dihydroxybenzoate + Oxygen <=> Maleylpyruvate (R02656, EC 1.13.11.4). Catalysed by gentisate 1,2-dioxygenase: I6G82_23685.
  4-Hydroxyphenylacetate => 3,4-Dihydroxyphenylacetate. 4-Hydroxyphenylacetate + Oxygen + NADH + H+ <=> 3,4-Dihydroxyphenylacetate + NAD+ + H2O (R02698, EC 1.14.14.9). Catalysed by 4-hydroxyphenylacetate 3-monooxygenase: hpaB (I6G82_04210).
  3-Hydroxyphenylacetate => 3,4-Dihydroxyphenylacetate. 3-Hydroxyphenylacetate + Oxygen + NADH + H+ <=> 3,4-Dihydroxyphenylacetate + NAD+ + H2O (R03299, EC 1.14.14.9). Catalysed by 4-hydroxyphenylacetate 3-monooxygenase: hpaB.
  3,4-Dihydroxyphenylethyleneglycol <=> 3,4-Dihydroxymandelaldehyde. 3,4-Dihydroxyphenylethyleneglycol + NAD+ <=> 3,4-Dihydroxymandelaldehyde + NADH + H+ (R04880, EC 1.1.1.1). Catalysed by S-(hydroxymethyl)glutathione dehydrogenase / alcohol dehydrogenase: I6G82_17900; alcohol dehydrogenase: I6G82_02380.
